Organism: Quercus suber
Source: CorkoakCyc enzyme list, placed on PMN pathways by enzyme name (computationally predicted pathway/genome database)

Steps:
1. (S)-(+)-allantoin + H2O => H+ + allantoate (EC 3.5.2.5)
   enzyme: allantoinase, encoded by LOC111989946, LOC112037554
2. H2O + allantoate => (S)-ureidoglycolate + urea (EC 3.5.3.4)
   enzyme: allantoicase, encoded by LOC111993734, LOC112014579

Genes (4): LOC111989946, LOC112037554, LOC111993734, LOC112014579

Pathway name: allantoin degradation to ureidoglycolate I (urea producing)

Identifier: PWY-5697
Pathway class: Allantoin Degradation
Evidence in the reference record: computational

Summary (from the reference record of this pathway):
Many organisms that degrade (S)-(+)-allantoin do so with the concomitant production of urea. There are two steps in which urea can form during allantoin degradation, and the first of them is the conversion of allantoate to (S)-ureidoglycolate (other organisms can perform this conversion with production of ammonia, see allantoin degradation to ureidoglycolate II (ammonia producing)). The enzyme responsible for this reaction is allantoicase, also known as allantoate amidinohydrolase. The urea that is formed is usually broken down to ammonia, either directly, by the enzyme urease, or in two steps, via the intermediate urea-1-carboxylate (see Urea Degradation).
